Guanine degradation in Cribrihabitans marinus

Class: Purine metabolism. Proteins placed by automatic annotation (unreviewed entries).

Sub-pathway: xanthine from guanine
Step 1 of 1: guanine deaminase (EC 3.5.4.3). Genes: SAMN05444007_105294 (A0A1H6ZXN3), SAMN05444007_11033 (A0A1H7DGY2)
  guanine + H2O + H(+) = xanthine + NH4(+) [RHEA:14665]
